A KEGG organism pathway
Organism: Vibrio japonicus (Prokaryotes > Bacteria > other Gammaproteobacteria > Vibrio)
Derived from the reference map by orthology, which does not show that the pathway is active here.

[Interactions and regulation (reference wiring, genes placed by orthology)]
* Orthophosphate is linked to phoR (relation type not given).
* phoR activates phoB by phosphorylation.
* phoB induces expression of NP165_08555 [ALP].
* Nitrate/Nitrite is linked to narQ (relation type not given).
* narQ activates NP165_13510 [narP] and NP165_05820 [narL]/NP165_19730 [narL] by phosphorylation.
* NP165_05820 [narL]/NP165_19730 [narL] represses expression of frdA, NP165_00965 [frdB], frdC and frdD.
* Potassium cation is linked to envZ (relation type not given).
* envZ activates ompR by phosphorylation.
* D-Glucose 6-phosphate is linked to NP165_14100 [uhpC] (relation type not given).
* cpxA activates NP165_01140 [cpxR] by phosphorylation.
* NP165_01140 [cpxR] induces expression of NP165_02715 [degP].
* csrA induces expression of barA.
* barA activates uvrY by phosphorylation.
* Trimethylamine N-oxide is linked to torS (relation type not given).
* torS activates torR by phosphorylation.
* torR induces expression of torC, torA and torD.
* L-Noradrenaline/L-Adrenaline activates NP165_19675 [qseC].
* NP165_19675 [qseC] activates NP165_19680 [qseB] by phosphorylation.
* NP165_19680 [qseB] induces expression of lafA group (lafA, NP165_03725 [fliC], NP165_03730 [fliC], NP165_09010 [fliC], NP165_09015 [fliC], NP165_09020 [fliC]), NP165_08735 [fliA]/NP165_18630 [fliA] and pomA/motA.
* Potassium cation activates NP165_02400 [kdpD].
* NP165_02400 [kdpD] activates NP165_02405 [kdpE] by phosphorylation.
* NP165_02405 [kdpE] induces expression of kdpA, kdpB and kdpC.
* Ubiquinone/Menaquinone/2-Demethylmenaquinone inhibits arcB.
* arcB activates arcA by phosphorylation.
* glnD activates glnB.
* glnB activates glnL.
* glnL activates glnG by phosphorylation.
* glnG induces expression of glnA.
* Nitrogen is linked to glnL (relation type not given).
* NP165_14095 [pgtC] activates NP165_14090 [pgtB].
* NP165_14090 [pgtB] activates NP165_14085 [pgtA] by phosphorylation.
* Succinate/(S)-Malate/L-Aspartate is linked to NP165_04350 [dctB] (relation type not given).
* NP165_04350 [dctB] activates NP165_04345 [dctD] group (NP165_04345 [dctD], NP165_08020 [dctD], NP165_08530 [dctD], NP165_16015 [dctD]) by phosphorylation.
* NP165_11645 [rpoN] induces expression of NP165_10980 [pilA].
* L-Noradrenaline/L-Adrenaline is linked to NP165_19675 [qseC] (relation type not given).
* The complex of NP165_08720 [cheA] + NP165_06080 [aer] group (NP165_06080 [aer], NP165_01315 [mcp], NP165_02480 [mcp], NP165_05665 [mcp], NP165_05870 [mcp], NP165_06020 [mcp], NP165_06290 [mcp], NP165_06785 [mcp], NP165_13840 [mcp], NP165_15380 [mcp], NP165_15555 [mcp], NP165_16265 [mcp], NP165_16370 [mcp], NP165_16540 [mcp], NP165_17525 [mcp], NP165_19845 [mcp]) + NP165_08700 [cheW]/NP165_08705 [cheW] activates cheY, NP165_08715 [cheB] and NP165_03660 [cheV]/NP165_04685 [cheV]/NP165_14250 [cheV] by phosphorylation.
* NP165_08715 [cheB] inhibits NP165_06080 [aer] group by demethylation.
* NP165_03665 [cheR] activates NP165_06080 [aer] group by methylation.
* CAI-1 is linked to NP165_19315 [cqsS] (relation type not given).
* NP165_19315 [cqsS] activates NP165_04040 [luxU] by phosphorylation.
* NP165_04040 [luxU] activates NP165_04035 [luxO] by phosphorylation.
* AI-2 is linked to NP165_13655 [luxP] (relation type not given).
* The complex of NP165_13650 [luxQ] + NP165_13655 [luxP] activates NP165_04040 [luxU] by phosphorylation.
* NP165_08985 [flrA] induces expression of NP165_08980 [flrB].
* NP165_08980 [flrB] activates NP165_08975 [flrC]/NP165_18710 [flrC] by phosphorylation.
* NP165_11645 [rpoN] induces expression of NP165_08980 [flrB].
* Pyruvate activates NP165_10475 [btsS].
* NP165_10475 [btsS] activates btsR by phosphorylation.
* flgM inhibits NP165_08735 [fliA]/NP165_18630 [fliA].

[Genes]
* phoR (NP165_09865): phosphate regulon sensor histidine kinase PhoR [K07636; EC 2.7.13.3]
* phoB (NP165_09870): phosphate regulon transcriptional regulator PhoB [K07657]
* NP165_08555: alkaline phosphatase [K01077; EC 3.1.3.1]
* NP165_08030: alkaline phosphatase D family protein [K01113; EC 3.1.3.1]
* NP165_09860: phosphate ABC transporter substrate-binding protein PstS family protein [K02040]
* NP165_15795: phosphate ABC transporter substrate-binding protein [K02040]
* NP165_16260: phosphate ABC transporter substrate-binding protein [K02040]
* envZ (NP165_12645): two-component system sensor histidine kinase EnvZ [K07638; EC 2.7.13.3]
* ompR (NP165_12640): two-component system response regulator OmpR [K07659]
* cpxA (NP165_01135): envelope stress sensor histidine kinase CpxA [K07640; EC 2.7.13.3]
* NP165_01140: response regulator [K07662]
* NP165_02715: DegQ family serine endoprotease [K04771; EC 3.4.21.107]
* NP165_14660: TolC family protein [K07796]
* NP165_14655: efflux RND transporter periplasmic adaptor subunit [K07798]
* NP165_14650: efflux RND transporter permease subunit [K07787]
* NP165_19675: ATP-binding protein [K07645; EC 2.7.13.3]
* NP165_19680: response regulator [K07666]
* NP165_03725: flagellin [K02406]
* NP165_03730: flagellin [K02406]
* NP165_09010: flagellin [K02406]
* NP165_09015: flagellin [K02406]
* NP165_09020: flagellin [K02406]
* lafA (NP165_18660): lateral flagellin LafA [K02406]
* NP165_08735: RNA polymerase sigma factor FliA [K02405]
* NP165_18630: FliA/WhiG family RNA polymerase sigma factor [K02405]
* pomA (NP165_09195): flagellar motor protein PomA [K02556]
* motA (NP165_18625): flagellar motor stator protein MotA [K02556]
* NP165_02400: sensor histidine kinase KdpD [K07646; EC 2.7.13.3]
* NP165_02405: response regulator [K07667]
* kdpA (NP165_02385): potassium-transporting ATPase subunit KdpA [K01546]
* kdpB (NP165_02390): potassium-transporting ATPase subunit KdpB [K01547; EC 7.2.2.6]
* kdpC (NP165_02395): potassium-transporting ATPase subunit KdpC [K01548]
* torS (NP165_19900): TMAO reductase system sensor histidine kinase/response regulator TorS [K07647; EC 2.7.13.3]
* torR (NP165_08390): two-component system response regulator TorR [K07772]
* torC (NP165_08275): pentaheme c-type cytochrome TorC [K03532]
* torA (NP165_08270): trimethylamine-N-oxide reductase TorA [K07811; EC 1.7.2.3]
* torD (NP165_08395): molecular chaperone TorD [K03533]
* arcB (NP165_02665): aerobic respiration two-component sensor histidine kinase ArcB [K07648; EC 2.7.13.3]
* arcA (NP165_02495): two-component system response regulator ArcA [K07773]
* NP165_07015: tripartite tricarboxylate transporter permease [K07793]
* NP165_07010: tripartite tricarboxylate transporter TctB family protein [K07794]
* NP165_07005: tripartite tricarboxylate transporter substrate binding protein [K07795]
* NP165_15700: COX15/CtaA family protein [K02259; EC 1.17.99.9]
* dnaA (NP165_00005): chromosomal replication initiator protein DnaA [K02313]
* NP165_09715: response regulator [K07702]
* NP165_05615: NAD-dependent malic enzyme [K00027; EC 1.1.1.38]
* NP165_10475: sensor histidine kinase [K27882; EC 2.7.13.3]
* btsR (NP165_10480): two-component system response regulator BtsR [K27883]
* NP165_14065: OFA family MFS transporter [K08177]
* NP165_05820: response regulator transcription factor [K07684]
* NP165_19730: response regulator transcription factor [K07684]
* narQ (NP165_13515): nitrate/nitrite two-component system sensor histidine kinase NarQ [K07674; EC 2.7.13.3]
* NP165_13510: response regulator [K07685]
* frdA (NP165_00970): fumarate reductase (quinol) flavoprotein subunit [K00244; EC 1.3.5.1]
* NP165_00965: succinate dehydrogenase/fumarate reductase iron-sulfur subunit [K00245; EC 1.3.5.1]
* frdC (NP165_00960): fumarate reductase subunit FrdC [K00246]
* frdD (NP165_00955): fumarate reductase subunit FrdD [K00247]
* NP165_14100: MFS transporter [K07783]
* barA (NP165_02410): two-component sensor histidine kinase BarA [K07678; EC 2.7.13.3]
* uvrY (NP165_07590): UvrY/SirA/GacA family response regulator transcription factor [K07689]
* csrA (NP165_01990): carbon storage regulator CsrA [K03563]
* NP165_06470: molecular chaperone [K07346]
* NP165_06475: hypothetical protein [K07346]
* NP165_06480: fimbria/pilus outer membrane usher protein [K07347]
* NP165_10250: Flp family type IVb pilin [K02651]
* cpaB (NP165_10235): Flp pilus assembly protein CpaB [K02279]
* NP165_10230: type II and III secretion system protein family protein [K02280]
* NP165_10205: AAA family ATPase [K02282]
* NP165_10200: CpaF family protein [K02283; EC 7.4.2.8]
* NP165_10195: type II secretion system F family protein [K12510]
* NP165_10190: type II secretion system F family protein [K12511]
* glnD (NP165_03205): bifunctional uridylyltransferase/uridylyl-removing protein GlnD [K00990; EC 2.7.7.59]
* glnB (NP165_09560): nitrogen regulatory protein P-II [K04751]
* glnL (NP165_12770): nitrogen regulation protein NR(II) [K07708; EC 2.7.13.3]
* glnG (NP165_12775): nitrogen regulation protein NR(I) [K07712]
* glnA (NP165_12760): glutamate--ammonia ligase [K01915; EC 6.3.1.2]
* NP165_13825: acetyl-CoA C-acetyltransferase [K00626; EC 2.3.1.9]
* NP165_14470: thiolase family protein [K00626; EC 2.3.1.9]
* NP165_19180: acetyl-CoA C-acyltransferase [K00626; EC 2.3.1.9]
* NP165_14095: ABC transporter substrate-binding protein [K08478]
* NP165_14090: ATP-binding protein [K08475; EC 2.7.13.3]
* NP165_14085: sigma-54 dependent transcriptional regulator [K08476]
* NP165_04350: ATP-binding protein [K10125; EC 2.7.13.3]
* NP165_04345: sigma-54 dependent transcriptional regulator [K10126]
* NP165_08020: sigma-54 dependent transcriptional regulator [K10126]
* NP165_08530: sigma-54 dependent transcriptional regulator [K10126]
* NP165_16015: sigma-54 dependent transcriptional regulator [K10126]
* NP165_11645: RNA polymerase factor sigma-54 [K03092]
* NP165_10980: prepilin-type N-terminal cleavage/methylation domain-containing protein [K02650]
* NP165_03665: protein-glutamate O-methyltransferase [K00575; EC 2.1.1.80]
* NP165_01315: methyl-accepting chemotaxis protein [K03406]
* NP165_02480: methyl-accepting chemotaxis protein [K03406]
* NP165_05665: methyl-accepting chemotaxis protein [K03406]
* NP165_05870: methyl-accepting chemotaxis protein [K03406]
* NP165_06020: methyl-accepting chemotaxis protein [K03406]
* NP165_06290: methyl-accepting chemotaxis protein [K03406]
* NP165_06785: methyl-accepting chemotaxis protein [K03406]
* NP165_13840: methyl-accepting chemotaxis protein [K03406]
* NP165_15380: methyl-accepting chemotaxis protein [K03406]
* NP165_15555: methyl-accepting chemotaxis protein [K03406]
* NP165_16265: methyl-accepting chemotaxis protein [K03406]
* NP165_16370: methyl-accepting chemotaxis protein [K03406]
* NP165_16540: methyl-accepting chemotaxis protein [K03406]
* NP165_17525: methyl-accepting chemotaxis protein [K03406]
* NP165_19845: methyl-accepting chemotaxis protein [K03406]
* NP165_06080: methyl-accepting chemotaxis protein [K03776]
* NP165_08700: chemotaxis protein CheW [K03408]
* NP165_08705: chemotaxis protein CheW [K03408]
* NP165_08720: chemotaxis protein CheA [K03407; EC 2.7.13.3]
* cheY (NP165_08730): chemotaxis response regulator CheY [K03413]
* NP165_08715: chemotaxis response regulator protein-glutamate methylesterase [K03412; EC 3.1.1.61, 3.5.1.44]
* NP165_03660: chemotaxis protein CheV [K03415]
* NP165_04685: chemotaxis protein CheV [K03415]
* NP165_14250: chemotaxis protein [K03415]
* NP165_13655: substrate-binding domain-containing protein [K10910]
* NP165_13650: ATP-binding protein [K10909; EC 2.7.13.3, 3.1.3.-]
* NP165_19315: hybrid sensor histidine kinase/response regulator [K10916; EC 2.7.13.3, 3.1.3.-]
* NP165_04040: Hpt domain-containing protein [K10911]
* NP165_04035: sigma-54 dependent transcriptional regulator [K10912]
* NP165_10925: LuxR/HapR/OpaR family quorum-sensing transcriptional regulator [K10913]
* NP165_04295: TRAP transporter substrate-binding protein [K11688]
* dctP (NP165_04980): TRAP transporter substrate-binding protein DctP [K11688]
* NP165_05800: TRAP transporter substrate-binding protein [K11688]
* NP165_11335: TRAP transporter substrate-binding protein [K11688]
* NP165_13885: TRAP transporter substrate-binding protein [K11688]
* NP165_15630: TRAP transporter substrate-binding protein [K11688]
* NP165_17335: sialic acid TRAP transporter substrate-binding protein SiaP [K11688]
* NP165_17610: TRAP transporter substrate-binding protein [K11688]
* NP165_19085: TRAP transporter substrate-binding protein [K11688]
* NP165_19345: TRAP transporter substrate-binding protein [K11688]
* NP165_19720: TRAP transporter substrate-binding protein [K11688]
* NP165_04300: TRAP transporter small permease [K11689]
* NP165_04985: TRAP transporter small permease [K11689]
* NP165_05805: TRAP transporter small permease subunit [K11689]
* NP165_13890: TRAP transporter small permease [K11689]
* NP165_15625: TRAP transporter small permease subunit [K11689]
* NP165_17340: TRAP transporter small permease [K11689]
* NP165_17615: TRAP transporter small permease [K11689]
* NP165_19080: TRAP transporter small permease [K11689]
* NP165_19340: TRAP transporter small permease [K11689]
* NP165_19715: TRAP transporter small permease subunit [K11689]
* NP165_04305: TRAP transporter large permease [K11690]
* NP165_04990: TRAP transporter large permease [K11690]
* NP165_05810: TRAP transporter large permease subunit [K11690]
* NP165_13895: TRAP transporter large permease [K11690]
* NP165_15620: TRAP transporter large permease subunit [K11690]
* siaM (NP165_17345): sialic acid TRAP transporter large permease SiaM [K11690]
* NP165_17620: TRAP transporter large permease [K11690]
* NP165_19075: TRAP transporter large permease subunit [K11690]
* NP165_19335: TRAP transporter large permease [K11690]
* NP165_19710: TRAP transporter large permease subunit [K11690]
* NP165_08985: sigma-54 dependent transcriptional regulator [K10941]
* NP165_08980: ATP-binding protein [K10942; EC 2.7.13.3]
* NP165_08975: sigma-54 dependent transcriptional regulator [K10943]
* NP165_18710: sigma-54 dependent transcriptional regulator [K10943]
* crp (NP165_12090): cAMP-activated global transcriptional regulator CRP [K10914]
* glsB (NP165_11505): glutaminase B [K01425; EC 3.5.1.2]
* petA (NP165_02740): ubiquinol-cytochrome c reductase iron-sulfur subunit [K00411; EC 7.1.1.8]
* NP165_02745: cytochrome bc complex cytochrome b subunit [K00412]
* NP165_02750: cytochrome c1 [K00413]
* NP165_17625: cache domain-containing protein [K08738]
* ccoN (NP165_06540): cytochrome-c oxidase, cbb3-type subunit I [K00404; EC 7.1.1.9]
* ccoO (NP165_06535): cytochrome-c oxidase, cbb3-type subunit II [K00405]
* NP165_06530: cbb3-type cytochrome oxidase subunit 3 [K00407]
* ccoP (NP165_06525): cytochrome-c oxidase, cbb3-type subunit III [K00406]
* cydA (NP165_08250): cytochrome ubiquinol oxidase subunit I [K00425; EC 7.1.1.7]
* cydB (NP165_08245): cytochrome d ubiquinol oxidase subunit II [K00426; EC 7.1.1.7]
* cydX (NP165_08240): cytochrome bd-I oxidase subunit CydX [K00424; EC 7.1.1.7]
* tolC (NP165_02675): outer membrane channel protein TolC [K12340]
* NP165_07020: TolC family protein [K12340]
* NP165_18475: polysaccharide export protein [K01991]
* NP165_04120: low molecular weight phosphotyrosine protein phosphatase [K25307; EC 3.1.3.48]
* NP165_16160: low molecular weight phosphotyrosine protein phosphatase [K25307; EC 3.1.3.48]
* wecB (NP165_16220): UDP-N-acetylglucosamine 2-epimerase (non-hydrolyzing) [K01791; EC 5.1.3.14]
* wecC (NP165_16215): UDP-N-acetyl-D-mannosamine dehydrogenase [K02472; EC 1.1.1.336]
* NP165_07435: PAS-domain containing protein [K20975; EC 2.7.13.3]
* flgM (NP165_03650): flagellar biosynthesis anti-sigma factor FlgM [K02398]
* flgM (NP165_18545): flagellar biosynthesis anti-sigma factor FlgM [K02398]

The pathway described above: Two-component system - Vibrio japonicus
KEGG pathway vjp02020
Class: Environmental Information Processing > Signal transduction
